Phenylalanine metabolism in unclassified Roseburia (metagenomic species pangenome msp_0371)
Subsystem of Gut microbiome atlas model msp_0371, a genome-scale metabolic model of unclassified Roseburia (metagenomic species pangenome msp_0371). It holds 4 reactions.
The model file names no subsystems; reactions are grouped by the subsystem or pathway that their identifiers have in BiGG, VMH, KEGG or MetaCyc, so a group may be only a fragment of its pathway.

1. L-Phenylalanine:2-oxoglutarate aminotransferase, EC 2.6.1.1, 2.6.1.1, 2.6.1.9, 2.6.1.5, 2.6.1.57, 2.6.1.58, 2.6.1.9
   2-Oxoglutarate + L-Phenylalanine <=> L-Glutamate + Phenylpyruvate  (cytosol)

2. 4-hydroxy-2-oxopentanoate pyruvate-lyase, EC 4.1.3.39
   Pyruvate + Acetaldehyde <=> 4-Hydroxy-2-oxovalerate  (cytosol)

3. S-Adenosyl-L-methionine:caffeoyl-CoA 3-O-methyltransferase, EC 2.1.1.104
   S-Adenosyl-L-methionine + Caffeoyl-CoA => S-Adenosyl-homocysteine + H+ + Feruloyl-CoA  (cytosol)

4. (S)-3-hydroxyacyl-CoA:NAD+ oxidoreductase, EC 1.1.1.35
   NADH + H+ + 3-Oxoadipyl-CoA => NAD + (3S)-3-Hydroxyadipyl-CoA  (cytosol)